# Cell cycle organisation > DNA replication > preinitiation > chromatin stabilizing factor (TSK)

Organism: Eucalyptus grandis
Source: MapMan bin assignment (PLAZA 5.0)

Genes assigned to this bin (1):
- LOC104415868 (protein TONSOKU)

Identifier: 13.2.1.7
Parent bin: Cell cycle organisation > DNA replication > preinitiation
